A KEGG organism pathway
Organism: Bacillus bombysepticus (Prokaryotes > Bacteria > Bacilli > Bacillus)
Derived from the reference map by orthology, which does not show that the pathway is active here.

Reaction sequence 1:
(1) L-Glutamate => 4-Aminobutanoate. L-Glutamate <=> 4-Aminobutanoate + CO2 (R00261, EC 4.1.1.15). Catalysed by glutamate decarboxylase: CY96_28625.
(2) 4-Aminobutanoate <=> Succinate semialdehyde. 4-Aminobutanoate + 2-Oxoglutarate <=> Succinate semialdehyde + L-Glutamate (R01648, EC 2.6.1.19). Catalysed by 4-aminobutyrate aminotransferase / (S)-3-amino-2-methylpropionate transaminase / 5-aminovalerate transaminase: CY96_00950.
(3) Succinate semialdehyde => Succinate. Succinate semialdehyde + NAD+ + H2O <=> Succinate + NADH + H+ (R00713, EC 1.2.1.16). Catalysed by succinate-semialdehyde dehydrogenase / glutarate-semialdehyde dehydrogenase: gabD (CY96_00960). Alternatively: Succinate semialdehyde + NADP+ + H2O <=> Succinate + NADPH + H+ (R00714, EC 1.2.1.16, 1.2.1.79). Catalysed by succinate-semialdehyde dehydrogenase / glutarate-semialdehyde dehydrogenase: gabD.

Reaction sequence 2 (genes listed for only part of it):
(1) Acetyl-CoA <=> Acetoacetyl-CoA. 2 Acetyl-CoA <=> CoA + Acetoacetyl-CoA (R00238, EC 2.3.1.9). Catalysed by acetyl-CoA C-acetyltransferase: CY96_19205, CY96_17120, CY96_25850.
(2) Acetoacetyl-CoA + Acetyl-CoA => (S)-3-Hydroxy-3-methylglutaryl-CoA. Reaction R01978. No gene is listed for this step.
(3) (S)-3-Hydroxy-3-methylglutaryl-CoA => Acetoacetate + Acetyl-CoA. (S)-3-Hydroxy-3-methylglutaryl-CoA <=> Acetyl-CoA + Acetoacetate (R01360, EC 4.1.3.4). Catalysed by hydroxymethylglutaryl-CoA lyase: CY96_11495.
(4) Acetoacetate <=> (R)-3-Hydroxybutanoate. (R)-3-Hydroxybutanoate + NAD+ <=> Acetoacetate + NADH + H+ (R01361, EC 1.1.1.30). Catalysed by 3-hydroxybutyrate dehydrogenase: CY96_19240.
(5) From the product of step 3: Acetoacetate => Acetone. Reaction R01366. No gene is listed for this step.

Further reactions:
Acetoacetyl-CoA <=> Acetoacetate. Acetoacetyl-CoA + Acetate <=> Acetoacetate + Acetyl-CoA (R01359, EC 2.8.3.8). Catalysed by acetate CoA/acetoacetate CoA-transferase alpha subunit: CY96_10355; acetate CoA/acetoacetate CoA-transferase beta subunit: CY96_10360.
Succinate <=> Fumarate. Quinone + Succinate <=> Hydroquinone + Fumarate (R02164, EC 1.3.5.1). Catalysed by succinate dehydrogenase flavoprotein subunit: sdhA (CY96_21720); succinate dehydrogenase iron-sulfur subunit: sdhB (CY96_21715); succinate dehydrogenase cytochrome b subunit: CY96_21725.
Pyruvate => Acetyl-CoA. Acetyl-CoA + Formate <=> CoA + Pyruvate (R00212, EC 2.3.1.54). Catalysed by formate C-acetyltransferase: CY96_01610.
Pyruvate => (S)-2-Acetolactate. (S)-2-Acetolactate + CO2 <=> 2 Pyruvate (R00226, EC 2.2.1.6). Catalysed by acetolactate synthase I/II/III large subunit: CY96_03605, CY96_06155, CY96_08380; acetolactate synthase I/III small subunit: CY96_06160, CY96_08385.
(S)-2-Acetolactate => (R)-Acetoin. (S)-2-Acetolactate <=> (R)-Acetoin + CO2 (R02948, EC 4.1.1.5). Catalysed by acetolactate decarboxylase: CY96_03610.
(R)-Acetoin <=> (R,R)-Butane-2,3-diol. (R,R)-Butane-2,3-diol + NAD+ <=> (R)-Acetoin + NADH + H+ (R02946, EC 1.1.1.4). Catalysed by (R,R)-butanediol dehydrogenase / meso-butanediol dehydrogenase / diacetyl reductase: CY96_02505.
Diacetyl => (R)-Acetoin. (R)-Acetoin + NAD+ <=> Diacetyl + NADH + H+ (R02855, EC 1.1.1.303). Catalysed by (R,R)-butanediol dehydrogenase / meso-butanediol dehydrogenase / diacetyl reductase: CY96_02505.
Pyruvate => Acetyl-CoA. 2 Reduced ferredoxin + Acetyl-CoA + CO2 + 2 H+ <=> 2 Oxidized ferredoxin + Pyruvate + CoA (R01196, EC 1.2.7.11). Catalysed by 2-oxoglutarate/2-oxoacid ferredoxin oxidoreductase subunit alpha: CY96_17955; 2-oxoglutarate/2-oxoacid ferredoxin oxidoreductase subunit beta: CY96_17950.
Butanal => Butanoyl-CoA. Butanal + CoA + NAD+ <=> Butanoyl-CoA + NADH + H+ (R01172, EC 1.2.1.10). Catalysed by acetaldehyde dehydrogenase / alcohol dehydrogenase: CY96_21030.
Butanoyl-CoA <=> Butanoylphosphate. Butanoyl-CoA + Orthophosphate <=> CoA + Butanoylphosphate (R01174, EC 2.3.1.19). Catalysed by phosphate butyryltransferase: CY96_19920.
Butanoyl-CoA => Crotonoyl-CoA. Butanoyl-CoA + FAD <=> FADH2 + Crotonoyl-CoA (R01175, EC 1.3.8.1). Catalysed by butyryl-CoA dehydrogenase: CY96_25835.
Butanoyl-CoA <=> Butanoic acid. Butanoyl-CoA + Acetate <=> Butanoic acid + Acetyl-CoA (R01179, EC 2.8.3.8). Catalysed by acetate CoA/acetoacetate CoA-transferase alpha subunit: CY96_10355; acetate CoA/acetoacetate CoA-transferase beta subunit: CY96_10360.
Butanoic acid <=> Butanoylphosphate. ATP + Butanoic acid <=> ADP + Butanoylphosphate (R01688, EC 2.7.2.7). Catalysed by butyrate kinase: CY96_19910.
Crotonoyl-CoA <=> (S)-3-Hydroxybutanoyl-CoA. (S)-3-Hydroxybutanoyl-CoA <=> Crotonoyl-CoA + H2O (R03026, EC 4.2.1.150). Catalysed by short-chain-enoyl-CoA hydratase: CY96_11500.
(S)-3-Hydroxybutanoyl-CoA <=> Acetoacetyl-CoA. (S)-3-Hydroxybutanoyl-CoA + NAD+ <=> Acetoacetyl-CoA + NADH + H+ (R01975, EC 1.1.1.35). Catalysed by 3-hydroxyacyl-CoA dehydrogenase: CY96_24200.
(S)-3-Hydroxybutanoyl-CoA <=> Acetoacetyl-CoA. (S)-3-Hydroxybutanoyl-CoA + NADP+ <=> Acetoacetyl-CoA + NADPH + H+ (R01976, EC 1.1.1.157). Catalysed by 3-hydroxybutyryl-CoA dehydrogenase: CY96_29650, CY96_25845.
(R)-3-Hydroxybutanoyl-CoA <=> Acetoacetyl-CoA. (R)-3-Hydroxybutanoyl-CoA + NADP+ <=> Acetoacetyl-CoA + NADPH + H+ (R01977, EC 1.1.1.36). Catalysed by acetoacetyl-CoA reductase: CY96_05750.
(R)-3-Hydroxybutanoyl-CoA <=> Crotonoyl-CoA. (R)-3-Hydroxybutanoyl-CoA <=> Crotonoyl-CoA + H2O (R03027, EC 4.2.1.55). Catalysed by 3-hydroxybutyryl-CoA dehydratase: CY96_05730.
(R)-3-Hydroxybutanoyl-CoA <=> Poly-beta-hydroxybutyrate. n (R)-3-Hydroxybutanoyl-CoA <=> Poly-beta-hydroxybutyrate + n CoA (R04254, EC 2.3.1.304). Catalysed by poly[(R)-3-hydroxyalkanoate] polymerase subunit PhaC: CY96_05755.
Succinyl-CoA <=> Succinate. Succinyl-CoA + Acetate <=> Acetyl-CoA + Succinate (R10343, EC 2.8.3.18). Catalysed by succinyl-CoA:acetate CoA-transferase: CY96_08440.
meso-2,3-Butanediol <=> (S)-Acetoin. meso-2,3-Butanediol + NAD+ <=> (S)-Acetoin + NADH + H+ (R10504, EC 1.1.1.-). Catalysed by (R,R)-butanediol dehydrogenase / meso-butanediol dehydrogenase / diacetyl reductase: CY96_02505.

The pathway described above: Butanoate metabolism - Bacillus bombysepticus
KEGG pathway bby00650
Class: Metabolism > Carbohydrate metabolism

Modules complete in this genome:
GABA (gamma-Aminobutyrate) shunt (M00027)
